Psychrobacter_glaciei_S31_bc26_testmultiplegenomes (TheMEMOLab/SalmonMicrobialGenomeAtlas_SMGA): Propanoate metabolism
Organism: Psychrobacter glaciei
9 reactions and 11 genes.
The model file names no subsystems; reactions are grouped by the subsystem or pathway that their identifiers have in BiGG, VMH, KEGG or MetaCyc, so a group may be only a fragment of its pathway.

1. 2S 3R 3 hydroxybutane 1 2 3 tricarboxylate pyruvate lyase succinate forming, EC 4.1.3.30
   Methylisocitrate <=> Pyruvate + Succinate  (cytosol)
   Genes: Psychrobacter_glaciei_S31_bc26__testmultiplegenomes.RAST.CDS.1295

2. Propanoate CoA ligase ADP forming, EC 6.2.1.13
   ATP + CoA + Propionate (n-C3:0) => ADP + Phosphate + Propanoyl-CoA  (cytosol)
   Genes: Psychrobacter_glaciei_S31_bc26__testmultiplegenomes.RAST.CDS.1583

3. propanoyl CoA phosphate propanoyltransferase, EC 2.3.1.-, 2.3.1.222, 2.3.1.8
   Phosphate + Propanoyl-CoA <=> CoA + Propanoyl phosphate  (cytosol)
   Genes: Psychrobacter_glaciei_S31_bc26__testmultiplegenomes.RAST.CDS.2442

4. propanoyl CoA oxaloacetate C propanoyltransferase thioester hydrolysing 1 carboxyethyl forming, EC 2.3.3.5, 4.1.3.31
   H2O + Oxaloacetate + Propanoyl-CoA => H+ + CoA + 2-Methylcitrate  (cytosol)
   Genes: Psychrobacter_glaciei_S31_bc26__testmultiplegenomes.RAST.CDS.1297

5. 2 Hydroxybutane 1 2 3 tricarboxylate hydro lyase, EC 4.2.1.79
   2-Methylcitrate <=> H2O + Cis-2-Methylaconitate  (cytosol)
   Genes: Psychrobacter_glaciei_S31_bc26__testmultiplegenomes.RAST.CDS.1306

6. 2S 3R 3 Hydroxybutane 1 2 3 tricarboxylate hydro lyase, EC 4.2.1.99
   Methylisocitrate <=> H2O + Cis-2-Methylaconitate  (cytosol)
   Genes: Psychrobacter_glaciei_S31_bc26__testmultiplegenomes.RAST.CDS.1710

7. Propionyladenylate CoA propionyltransferase, EC 6.2.1.1, 6.2.1.17
   CoA + Propinol adenylate => H+ + AMP + Propanoyl-CoA  (cytosol)
   Genes: Psychrobacter_glaciei_S31_bc26__testmultiplegenomes.RAST.CDS.2460

8. Propane 1 3 diol NAD plus 1 oxidoreductase, EC 1.1.1.1, 1.1.1.202
   H+ + NADH + Propanal <=> NAD+ + 1-Propanol  (cytosol)
   Genes: Psychrobacter_glaciei_S31_bc26__testmultiplegenomes.RAST.CDS.8 or Psychrobacter_glaciei_S31_bc26__testmultiplegenomes.RAST.CDS.2831 or Psychrobacter_glaciei_S31_bc26__testmultiplegenomes.RAST.CDS.1175

9. R02528, EC 1.1.1.-
   H+ + NADPH + Methylglyoxal <=> NADP+ + Acetol cytosol  (cytosol)
   Genes: Psychrobacter_glaciei_S31_bc26__testmultiplegenomes.RAST.CDS.1598